A KEGG organism pathway
Organism: Bacteroides uniformis (Prokaryotes > Bacteria > Bacteroidota > Bacteroides)
Derived from the reference map by orthology, which does not show that the pathway is active here.

Interactions and regulation (reference wiring, genes placed by orthology):
* Key: -> activation, -| inhibition, => induced expression, =| repressed expression, --- binding, -+- dissociation, ..> indirect effect, -/- lost interaction, ... state change.
* Bun01g_19210 [penP]/Bun01g_28100 [penP]/Bun01g_39190 [penP] -| beta-Lactam antibiotics
* beta-Lactam antibiotics -| Bun01g_27050 [mrcA]; Bun01g_13440 [mrdA]; Bun01g_17100 [ftsI]/Bun01g_04430 [ftsI]; the complex of Bun01g_21470 [acrB]/Bun01g_14700 [acrB] + Bun01g_21460 [acrA] group (Bun01g_21460 [acrA], Bun01g_34540 [acrA], Bun01g_07740 [acrA], Bun01g_09570 [acrA], Bun01g_11900 [acrA], Bun01g_12460 [acrA], Bun01g_14710 [acrA]) + Bun01g_23500 [tolC] group (Bun01g_23500 [tolC], Bun01g_02330 [tolC], Bun01g_02870 [tolC], Bun01g_11810 [tolC], Bun01g_14690 [tolC], Bun01g_21480 [oprM], Bun01g_34560 [oprM], Bun01g_07720 [oprM], Bun01g_09550 [oprM], Bun01g_11920 [oprM], Bun01g_12480 [oprM])
* beta-Lactam antibiotics -> Bun01g_17550 [ampG]/Bun01g_03780 [ampG] (indirect effect)
* beta-Lactam antibiotics -> Bun01g_16560 [blaR1]/Bun01g_01280 [blaR1]
* Bun01g_16560 [blaR1]/Bun01g_01280 [blaR1] -| Bun01g_16540 [blaI]/Bun01g_01270 [blaI]
* Bun01g_16540 [blaI]/Bun01g_01270 [blaI] =| Bun01g_19210 [penP]/Bun01g_28100 [penP]/Bun01g_39190 [penP]

Genes:
* Bun01g_17550: signal transducer [K08218]
* Bun01g_03780: MFS transporter [K08218]
* Bun01g_16560: hypothetical protein [K02172]
* Bun01g_01280: cell envelope biogenesis protein TonB [K02172]
* Bun01g_16540: transcriptional regulator [K02171]
* Bun01g_01270: transcriptional regulator [K02171]
* Bun01g_19210: CepA family class A extended-spectrum beta-lactamase [K17836; EC 3.5.2.6]
* Bun01g_28100: CepA family class A extended-spectrum beta-lactamase [K17836; EC 3.5.2.6]
* Bun01g_39190: CepA family class A extended-spectrum beta-lactamase [K17836; EC 3.5.2.6]
* Bun01g_21460: acriflavin resistance protein [K03585]
* Bun01g_34540: hemolysin D [K03585]
* Bun01g_07740: multidrug resistance protein [K03585]
* Bun01g_09570: hemolysin D [K03585]
* Bun01g_11900: hemolysin D [K03585]
* Bun01g_12460: hemolysin D [K03585]
* Bun01g_14710: MexH family multidrug efflux RND transporter periplasmic adaptor subunit [K03585]
* Bun01g_21470: multidrug efflux RND transporter permease subunit [K18138]
* Bun01g_14700: acriflavin resistance protein [K18138]
* Bun01g_21480: membrane protein [K18139]
* Bun01g_34560: multidrug transporter [K18139]
* Bun01g_07720: multidrug resistance protein [K18139]
* Bun01g_09550: multidrug transporter [K18139]
* Bun01g_11920: multidrug transporter [K18139]
* Bun01g_12480: multidrug transporter [K18139]
* Bun01g_23500: transporter [K12340]
* Bun01g_02330: transporter [K12340]
* Bun01g_02870: transporter [K12340]
* Bun01g_11810: transporter [K12340]
* Bun01g_14690: membrane protein [K12340]
* Bun01g_27050: penicillin-binding protein 1A [K05366; EC 2.4.99.28, 3.4.16.4]
* Bun01g_13440: penicillin-binding protein 2 [K05515; EC 3.4.16.4]
* Bun01g_17100: penicillin-binding protein 2B [K03587; EC 3.4.16.4]
* Bun01g_04430: penicillin-binding protein [K03587; EC 3.4.16.4]

The pathway described above: beta-Lactam resistance - Bacteroides uniformis
KEGG pathway bun01501
Class: Human Diseases > Drug resistance: antimicrobial

Modules complete in this genome:
* beta-Lactam resistance, Bla system (M00627)
